Methane metabolism - Hyphomicrobium nitrativorans
KEGG pathway hni00680
Organism: Hyphomicrobium nitrativorans (Prokaryotes > Bacteria > Alphaproteobacteria > Hyphomicrobium)
Projected from a reference pathway through KEGG orthologs, so not all of it need apply to this organism.
Class: Metabolism > Energy metabolism

Methane is metabolized principally by methanotrophs and methanogens in the global carbon cycle. Methanotrophs consume methane as the only source of carbon, while methanogens produce methane as a metabolic byproduct. Methylotrophs, which are microorganisms that can obtain energy for growth by oxidizing one-carbon compounds, such as methanol and methane, are situated between methanotrophs and methanogens. Methanogens can obtain energy for growth by converting a limited number of substrates to methane under anaerobic conditions. Three types of methanogenic pathways are known: CO2 to methane, methanol to methane, and acetate to methane. Methanogens use 2-mercaptoethanesulfonate (CoM; coenzyme M) as the terminal methyl carrier in methanogenesis and have four enzymes for CoM biosynthesis. Coenzyme B-Coenzyme M heterodisulfide reductase (Hdr), requiring for the final reaction steps of methanogenic pathway, is divided into two types: cytoplasmic HdrABC in most methanogens and membrane-bound HdrED in Methanosarcina species. In methanotrophs and methyltrophs methane is oxidized to form formaldehyde, which is at the diverging point for further oxidation to CO2 for energy source and assimilation for biosynthesis. There are three pathways that convert formaldehyde to C2 or C3 compounds: serine pathway, ribulose monophosphate pathway, and xylulose monophosphate pathway. The first two pathways are found in prokaryotes and the third is found in yeast. As a special case of methylotrophs, various amines can be used as carbon sources in trimethylamine metabolism.

Serine biosynthesis, glycerate-3P => serine (module M00020, complete in this genome):
1. 3-Phospho-D-glycerate => 3-Phosphonooxypyruvate. 3-Phospho-D-glycerate + NAD+ <=> 3-Phosphonooxypyruvate + NADH + H+ (R01513, EC 1.1.1.95). Catalysed by D-3-phosphoglycerate dehydrogenase / 2-oxoglutarate reductase: W911_02490.
2. 3-Phosphonooxypyruvate => O-Phospho-L-serine. O-Phospho-L-serine + 2-Oxoglutarate <=> 3-Phosphonooxypyruvate + L-Glutamate (R04173, EC 2.6.1.52). Catalysed by phosphoserine aminotransferase: W911_07365.
3. O-Phospho-L-serine => L-Serine. O-Phospho-L-serine + H2O <=> L-Serine + Orthophosphate (R00582, EC 3.1.3.3). Catalysed by phosphoserine phosphatase: W911_13495.

Formaldehyde assimilation, serine pathway (module M00346, partly present):
1. Glycine => L-Serine. 5,10-Methylenetetrahydrofolate + Glycine + H2O <=> Tetrahydrofolate + L-Serine (R00945, EC 2.1.2.1). Catalysed by glycine hydroxymethyltransferase: W911_09335.
2. L-Serine => Hydroxypyruvate. L-Serine + Glyoxylate <=> Hydroxypyruvate + Glycine (R00588, EC 2.6.1.45). Catalysed by alanine-glyoxylate transaminase / serine-glyoxylate transaminase / serine-pyruvate transaminase: W911_03210, W911_15800.
3. Hydroxypyruvate => D-Glycerate. Reaction R01388. No gene is listed for this step.
4. D-Glycerate => 2-Phospho-D-glycerate. Reaction R08572. No gene is listed for this step.
5. 2-Phospho-D-glycerate <=> Phosphoenolpyruvate. 2-Phospho-D-glycerate <=> Phosphoenolpyruvate + H2O (R00658, EC 4.2.1.11). Catalysed by enolase 1/2/3: eno (W911_10930).
6. Phosphoenolpyruvate => Oxaloacetate. Orthophosphate + Oxaloacetate <=> H2O + Phosphoenolpyruvate + CO2 (R00345, EC 4.1.1.31). Catalysed by phosphoenolpyruvate carboxylase: W911_15820.
7. Oxaloacetate => (S)-Malate. (S)-Malate + NAD+ <=> Oxaloacetate + NADH + H+ (R00342, EC 1.1.1.37). Catalysed by malate dehydrogenase: W911_02285.
8. (S)-Malate => L-Malyl-CoA. ATP + (S)-Malate + CoA <=> ADP + Orthophosphate + L-Malyl-CoA (R01256, EC 6.2.1.9). Catalysed by malate-CoA ligase subunit alpha: W911_15815; malate-CoA ligase subunit beta: sucC (W911_15810).
9. L-Malyl-CoA => Glyoxylate. L-Malyl-CoA <=> Acetyl-CoA + Glyoxylate (R00473, EC 4.1.3.24). Catalysed by malyl-CoA/(S)-citramalyl-CoA lyase: W911_10365, W911_15805.
10. Glyoxylate => Glycine. Reaction R00588 (W911_03210, W911_15800), as in step 2 of module M00346.

Further reactions:
* CO2 => Formylmethanofuran. Formylmethanofuran + 2 Oxidized ferredoxin + H2O <=> Methanofuran + 2 Reduced ferredoxin + CO2 + 2 H+ (R03015, EC 1.2.7.12). Catalysed by formylmethanofuran dehydrogenase subunit A: W911_13335; formylmethanofuran dehydrogenase subunit B: W911_13330; formylmethanofuran dehydrogenase subunit C: W911_13345.
* Formylmethanofuran => 5-Formyl-5,6,7,8-tetrahydromethanopterin. Formylmethanofuran + 5,6,7,8-Tetrahydromethanopterin <=> Methanofuran + 5-Formyl-5,6,7,8-tetrahydromethanopterin (R03390, EC 2.3.1.101). Catalysed by formylmethanofuran--tetrahydromethanopterin N-formyltransferase: W911_13340.
* 5-Formyl-5,6,7,8-tetrahydromethanopterin <=> 5,10-Methenyltetrahydromethanopterin. 5,10-Methenyltetrahydromethanopterin + H2O <=> 5-Formyl-5,6,7,8-tetrahydromethanopterin + H+ (R03464, EC 3.5.4.27). Catalysed by methenyltetrahydromethanopterin cyclohydrolase: W911_13175.
* Acetate <=> Acetyl-CoA. ATP + Acetate + CoA <=> AMP + Diphosphate + Acetyl-CoA (R00235, EC 6.2.1.1). Catalysed by acetyl-CoA synthetase: W911_01195.
* [5-(Aminomethyl)furan-3-yl]methyl phosphate => [5-(Aminomethyl)furan-3-yl]methyl diphosphate. [5-(Aminomethyl)furan-3-yl]methyl phosphate + ATP <=> [5-(Aminomethyl)furan-3-yl]methyl diphosphate + ADP (R11039, EC 2.7.4.31). Catalysed by 5-(aminomethyl)-3-furanmethanol phosphate kinase: W911_13215.
* [5-(Aminomethyl)furan-3-yl]methyl diphosphate + gamma-Glutamyltyramine => (4-{4-[2-(gamma-L-Glutamylamino)ethyl]phenoxymethyl}furan-2-yl)methanamine. [5-(Aminomethyl)furan-3-yl]methyl diphosphate + gamma-Glutamyltyramine <=> (4-{4-[2-(gamma-L-Glutamylamino)ethyl]phenoxymethyl}furan-2-yl)methanamine + Diphosphate (R11040, EC 2.5.1.131). Catalysed by (4-(4-[2-(gamma-L-glutamylamino)ethyl]phenoxymethyl)furan-2-yl)methanamine synthase: W911_13200.
* (2R)-3-Sulfolactate => 3-Sulfopyruvate. (2R)-3-Sulfolactate + NAD+ <=> 3-Sulfopyruvate + NADH + H+ (R07136, EC 1.1.1.37). Catalysed by malate dehydrogenase: W911_02285.
* Glycerone phosphate <=> D-Fructose 1,6-bisphosphate. D-Fructose 1,6-bisphosphate <=> Glycerone phosphate + D-Glyceraldehyde 3-phosphate (R01068, EC 4.1.2.13). Catalysed by fructose-bisphosphate aldolase, class I: W911_08360.
* D-Fructose 1,6-bisphosphate => D-Fructose 6-phosphate. D-Fructose 1,6-bisphosphate + H2O <=> D-Fructose 6-phosphate + Orthophosphate (R00762, EC 3.1.3.11). Catalysed by fructose-1,6-bisphosphatase I: W911_05900.
* Methanol => Formaldehyde. Methanol + 2 Ferricytochrome cL <=> Formaldehyde + 2 Ferrocytochrome cL + 2 H+ (R01146, EC 1.1.2.10, 1.1.2.7). Catalysed by methanol dehydrogenase (cytochrome c) subunit 1: W911_14545; methanol dehydrogenase (cytochrome c) subunit 2: W911_14530; lanthanide-dependent methanol dehydrogenase: W911_03300, W911_13290, W911_16160.
* L-Serine => 5,10-Methylenetetrahydromethanopterin. L-Serine + 5,6,7,8-Tetrahydromethanopterin <=> 5,10-Methylenetetrahydromethanopterin + Glycine + H2O (R09099, EC 2.1.2.1). Catalysed by glycine hydroxymethyltransferase: W911_09335.
* 5,10-Methylenetetrahydromethanopterin => 5,10-Methenyltetrahydromethanopterin. 5,10-Methylenetetrahydromethanopterin + NADP+ <=> 5,10-Methenyltetrahydromethanopterin + NADPH (R08059, EC 1.5.1.-). Catalysed by methylene-tetrahydromethanopterin dehydrogenase: W911_06760, W911_13165.
* 2-Phospho-D-glycerate <=> 3-Phospho-D-glycerate (R01518, EC 5.4.2.11). Catalysed by 2,3-bisphosphoglycerate-dependent phosphoglycerate mutase: W911_01965.
* Formate => CO2. Formate + NAD+ <=> H+ + CO2 + NADH (R00519, EC 1.17.1.9). Catalysed by formate dehydrogenase: W911_08150; formate dehydrogenase major subunit: W911_12770; formate dehydrogenase iron-sulfur subunit: W911_12775; formate dehydrogenase subunit delta: W911_12760; formate dehydrogenase subunit gamma: W911_12780.
* Formylmethanofuran => Formate. Formylmethanofuran + H2O <=> Formate + Methanofuran (R08060, EC 1.2.7.12). Catalysed by formylmethanofuran dehydrogenase subunit A: W911_13335; formylmethanofuran dehydrogenase subunit B: W911_13330; formylmethanofuran dehydrogenase subunit C: W911_13345.
* Methylamine => Formaldehyde. Methylamine + H2O + 2 Amicyanin <=> Formaldehyde + Ammonia + 2 Reduced amicyanin + 2 H+ (R00606, EC 1.4.9.1). Catalysed by methylamine dehydrogenase light chain: W911_02560; methylamine dehydrogenase heavy chain: W911_02545.
* 5,6,7,8-Tetrahydromethanopterin + Formaldehyde => 5,10-Methylenetetrahydromethanopterin. 5,6,7,8-Tetrahydromethanopterin + Formaldehyde <=> 5,10-Methylenetetrahydromethanopterin + H2O (R08058, EC 4.2.1.147). Catalysed by 5,6,7,8-tetrahydromethanopterin hydro-lyase: W911_00020, W911_13190.
* Methylamine => N-Methyl-L-glutamate. Methylamine + L-Glutamate <=> Ammonia + N-Methyl-L-glutamate (R01586, EC 2.1.1.21). Catalysed by methylamine---glutamate N-methyltransferase subunit A: W911_11250; methylamine---glutamate N-methyltransferase subunit B: W911_11245; methylamine---glutamate N-methyltransferase subunit C: W911_11240.

Other genes on the map:
* W911_12905: hypothetical protein [K16255]
* W911_14495: MxaD protein [K16260]
* W911_14500: von Willebrand factor [K16259]
* W911_14505: hypothetical protein [K16258]
* W911_14510: von Willebrand factor [K16257]
* W911_14515: MxaA protein [K16256]
* W911_14535: cytochrome [K16255]
* W911_14540: ABC transporter substrate-binding protein [K16254]

Compounds on the reference map, across all species:
CO2; Pyruvate; Acetyl-CoA; Acetate; Oxaloacetate; Glycine; Glyoxylate; Formate; L-Serine; Formaldehyde; Phosphoenolpyruvate; L-Tyrosine; D-Fructose 6-phosphate; Tetrahydrofolate; Glycerone phosphate; D-Glyceraldehyde 3-phosphate; Methanol; 5,10-Methylenetetrahydrofolate; (S)-Malate; Hydroxypyruvate; Glycerone; 3-Phospho-D-glycerate; D-Ribulose 5-phosphate; Methylamine; Acetyl phosphate; D-Xylulose 5-phosphate; CO; D-Glycerate; 2-Oxoadipate; D-Fructose 1,6-bisphosphate; Tyramine; Dimethylamine; Trimethylamine; Sulfoacetaldehyde; 2-Phospho-D-glycerate; Methanofuran; Coenzyme F420; Formylmethanofuran; O-Phospho-L-serine; S-Formylglutathione; N-Methyl-L-glutamate; Reduced coenzyme F420; Trimethylamine N-oxide; 5,6,7,8-Tetrahydromethanopterin; 5-Formyl-5,6,7,8-tetrahydromethanopterin; Methane; 3-Phosphonooxypyruvate; Coenzyme M; 2-(Methylthio)ethanesulfonate; 5,10-Methenyltetrahydromethanopterin; L-Malyl-CoA; 5,10-Methylenetetrahydromethanopterin; 5-Methyl-5,6,7,8-tetrahydromethanopterin; Coenzyme B; 5-Amino-6-(1-D-ribitylamino)uracil; Coenzyme M 7-mercaptoheptanoylthreonine-phosphate heterodisulfide; 3-Sulfopyruvate; D-arabino-Hex-3-ulose 6-phosphate; (2R)-O-Phospho-3-sulfolactate; (2R)-3-Sulfolactate; S-(Hydroxymethyl)glutathione; (R)-(Homo)2-citrate; 2-Oxopimelate; 2-Oxosuberate; 7-Oxoheptanoic acid; 7-Mercaptoheptanoic acid; 7-Mercaptoheptanoylthreonine; (-)-threo-Iso(homo)2-citrate; (R)-(Homo)3-citrate; (-)-threo-Iso(homo)3-citrate; 5-Methyl-H4SPT; Tetrahydrosarcinapterin; Coenzyme F420-3; Coenzyme F420-1; Coenzyme F420-0; 7,8-Didemethyl-8-hydroxy-5-deazariboflavin; (2S)-Lactyl-2-diphospho-5'-guanosine; (2S)-2-Phospholactate; cis-(Homo)2-aconitate; cis-(Homo)3-aconitate; gamma-Glutamyltyramine; (5-Formylfuran-3-yl)methyl phosphate; [5-(Aminomethyl)furan-3-yl]methyl phosphate; [5-(Aminomethyl)furan-3-yl]methyl diphosphate; (4-{4-[2-(gamma-L-Glutamylamino)ethyl]phenoxymethyl}furan-2-yl)methanamine; 5-Amino-5-(4-hydroxybenzyl)-6-(D-ribitylimino)-5,6-dihydrouracil; Dehydro coenzyme F420-0; Enolpyruvoyl-2-diphospho-5'-guanosine

Modules complete in this genome:
* Serine biosynthesis, glycerate-3P => serine (M00020)

Related pathways:
* Glycolysis / Gluconeogenesis; Pentose phosphate pathway; Glycine, serine and threonine metabolism; Lysine biosynthesis; Glyoxylate and dicarboxylate metabolism; Other carbon fixation pathways; Riboflavin metabolism; Folate biosynthesis; Nitrogen metabolism; Sulfur metabolism
